Histidine biosynthesis in Tepidanaerobacter acetatoxydans Re1

Genome GCF_000213235.1 (Clostridia); 9 of 11 orthologous groups present.

- PrsA, Phosphoribosylpyrophosphate synthetase (COG0462; EC 2.7.6.1): TEPRE1_RS00455 (WP_013777227.1, 313 aa)
- HisG, ATP phosphoribosyltransferase (COG0040; EC 2.4.2.17): TEPRE1_RS03350 (WP_013777771.1, 206 aa)
- HisI2, Phosphoribosyl-ATP pyrophosphohydrolase (COG0140; EC 3.6.1.31): TEPRE1_RS03375 (WP_013777776.1, 211 aa)
- HisI1, Phosphoribosyl-AMP cyclohydrolase (COG0139; EC 3.5.4.19): TEPRE1_RS03375 (WP_013777776.1, 211 aa)
- HisA, Phosphoribosylformimino-5-aminoimidazole carboxamide ribonucleotide (ProFAR) isomerase (COG0106; EC 5.3.1.16): TEPRE1_RS03365 (WP_013777774.1, 243 aa)
- HisF, Imidazole glycerol-phosphate, synthase subunit (COG0107; EC 4.3.2.10): TEPRE1_RS03370 (WP_013777775.1, 253 aa)
- HisB2, Imidazole glycerol-phosphate dehydratase (COG0131; EC 4.2.1.19): TEPRE1_RS03360 (WP_013777773.1, 194 aa)
- HIS2, Histidinol phosphatase, PHP family (COG1387; EC 3.1.3.15): TEPRE1_RS03475 (WP_013777790.1, 573 aa), TEPRE1_RS03530 (WP_231848317.1, 252 aa), TEPRE1_RS04360 (WP_013777962.1, 275 aa)
- HisD, Histidinol dehydrogenase (COG0141; EC 1.1.1.23): TEPRE1_RS05060 (WP_013778087.1, 421 aa)
Not found in this genome: HisH (COG0118), HisB1/GmhB (COG0241)
